Organism: Coffea canephora
Source: MapMan bin assignment (PLAZA 5.0)

Genes assigned to this bin (1):
- Cc11_g00370

MapMan bin: RNA biosynthesis > RNA polymerase II-dependent transcription > transcription elongation > SPT4-SPT5 transcription elongation complex > component SPT4
Identifier: 15.3.5.3.1
Parent bin: RNA biosynthesis > RNA polymerase II-dependent transcription > transcription elongation > SPT4-SPT5 transcription elongation complex
